RASA3: predicted functional interactions
Reactome functional interaction network. Organism: Homo sapiens.

- RASA3 has a predicted functional interaction (classifier score) with AKT3 (0.88), CDC42 (0.92), DAB2IP (0.88), RAP2A (0.88), RASA2 (0.90), RASAL1 (0.90), RASAL2 (0.90), RASAL3 (0.90), RHOJ (0.93), RHOV (0.92).